Folate metabolism in Roseburia inulinivorans ERR1022293
Subsystem of AGORA2 Roseburia inulinivorans ERR1022293, a genome-scale metabolic model of Roseburia inulinivorans ERR1022293, version 2.01. It holds 18 reactions and 11 genes.

- chorismate + L-glutamine → 4-amino-4-deoxychorismate + L-glutamate in the cytosol. 4-amino-4-deoxychorismate synthase (EC 2.6.1.85), encoded by ERR1022293.contigs.RAST.CDS.916.
- ATP + Dihydropteroate + L-glutamate → ADP + 7,8-Dihydrofolate + H+ + phosphate in the cytosol. dihydrofolate synthase (EC 6.3.2.12), encoded by (ERR1022293.contigs.RAST.CDS.1788 or ERR1022293.contigs.RAST.CDS.575) and (ERR1022293.contigs.RAST.CDS.1788 or ERR1022293.contigs.RAST.CDS.575).
- 7,8-Dihydrofolate + NADP+ ⇌ Folate + NADPH in the cytosol. dihydrofolate reductase (EC 1.5.1.3), encoded by ERR1022293.contigs.RAST.CDS.548.
- 7,8-Dihydrofolate + H+ + NADPH ⇌ NADP+ + 5,6,7,8-Tetrahydrofolate in the cytosol. Dihydrofolate Reductase (EC 1.5.1.3), encoded by ERR1022293.contigs.RAST.CDS.548.
- ATP + L-glutamate + 5,6,7,8-Tetrahydrofolate → ADP + H+ + phosphate + Tetrahydrofolyl-[Glu](2) in the cytosol. TetrahydrofolateL-glutamate gamma-ligase (ADP-forming) (EC 6.3.2.17), encoded by (ERR1022293.contigs.RAST.CDS.1788 or ERR1022293.contigs.RAST.CDS.575) and (ERR1022293.contigs.RAST.CDS.575 or ERR1022293.contigs.RAST.CDS.1788).
- ATP + Formate + 5,6,7,8-Tetrahydrofolate → 10-Formyltetrahydrofolate + ADP + phosphate in the cytosol. Formate-Tetrahydrofolate Ligase (EC 6.3.2.17), encoded by ERR1022293.contigs.RAST.CDS.2213.
- 10-Formyltetrahydrofolate + ATP + 4 L-glutamate → 10-formyltetrahydrofolate-[Glu](5) + ADP + 3 H2O + H+ + phosphate in the cytosol. Folylpolyglutamate Synthetase (10Fthf) (EC 6.3.2.17), encoded by (ERR1022293.contigs.RAST.CDS.575 or ERR1022293.contigs.RAST.CDS.1788) and (ERR1022293.contigs.RAST.CDS.575 or ERR1022293.contigs.RAST.CDS.1788).
- H2O + 5,10-Methenyltetrahydrofolate ⇌ 10-Formyltetrahydrofolate + H+ in the cytosol. Methenyltetrahydrofolate Cyclohydrolase (EC 3.5.4.9), encoded by ERR1022293.contigs.RAST.CDS.2213 or (ERR1022293.contigs.RAST.CDS.2212 and ERR1022293.contigs.RAST.CDS.2212).
- 2-Amino-4-hydroxy-6-hydroxymethyl-7,8-dihydropteridine + 4-Aminobenzoate → Dihydropteroate + H2O in the cytosol. dihydropteroate synthase (EC 2.5.1.15), encoded by ERR1022293.contigs.RAST.CDS.1798.
- 5-formyltetrahydrofolate(2-) + ATP → ADP + 5,10-Methenyltetrahydrofolate + phosphate in the cytosol. 5-Formethyltetrahydrofolate Cyclo-Ligase (EC 6.3.3.2), encoded by ERR1022293.contigs.RAST.CDS.1648.
- 5,10-Methylenetetrahydrofolate + NADP+ ⇌ 5,10-Methenyltetrahydrofolate + NADPH in the cytosol. Methylenetetrahydrofolate Dehydrogenase (NADP) (EC 1.5.1.5), encoded by ERR1022293.contigs.RAST.CDS.2212 and ERR1022293.contigs.RAST.CDS.2212.
- 2-Amino-4-hydroxy-6-hydroxymethyl-7,8-dihydropteridine + ATP → 2-Amino-4-hydroxy-6-hydroxymethyl-7,8-dihydropteridine diphosphate + AMP + H+ in the cytosol. 2-amino-4-hydroxy-6-hydroxymethyldihydropteridine diphosphokinase (EC 2.7.6.3), encoded by ERR1022293.contigs.RAST.CDS.1799.
- 2-Amino-4-hydroxy-6-hydroxymethyl-7,8-dihydropteridine diphosphate + 4-Aminobenzoate → Dihydropteroate + Diphosphate in the cytosol. dihydropteroate synthase (EC 2.5.1.15), encoded by ERR1022293.contigs.RAST.CDS.1798.
- 5-Methyltetrahydrofolate + NADP+ ⇌ 2 H+ + 5,10-Methylenetetrahydrofolate + NADPH in the cytosol. methylenetetrahydrofolate reductase NADPH2 (EC 1.5.1.20), encoded by ERR1022293.contigs.RAST.CDS.3151.
- GTP + H2O → Formamidopyrimidine nucleoside triphosphate in the cytosol. GTP 7, 8-8, 9-Dihydrolase (EC 3.5.4.16), encoded by ERR1022293.contigs.RAST.CDS.1789.
- Formamidopyrimidine nucleoside triphosphate + H2O → 2,5-Diaminopyrimidine nucleoside triphosphate + Formate + H+ in the cytosol. Formamidopyrimidine Nucleoside Triphosphate 7, 8-8, 9-Dihydrolase (EC 3.5.4.16), encoded by ERR1022293.contigs.RAST.CDS.1789.
- 2,5-Diaminopyrimidine nucleoside triphosphate → 2,5-Diamino-6-(5-triphosphoryl-3,4-trihydroxy-2-oxopentyl)- amino-4-oxopyrimidine in the cytosol. GTP 7, 8-8, 9-Dihydrolase (EC 3.5.4.16), encoded by ERR1022293.contigs.RAST.CDS.1789.
- 7,8-dihydroneopterin 3-triphosphate(4-) + H2O → 2,5-Diamino-6-(5-triphosphoryl-3,4-trihydroxy-2-oxopentyl)- amino-4-oxopyrimidine in the cytosol. 2-Amino-4-Hydroxy-6- (Erythro-1, 2, 3-Trihydroxypropyl) Dihydropteridine Triphosphate 7, 8-8, 9-Dihydrolase (EC 3.5.4.16), encoded by ERR1022293.contigs.RAST.CDS.1789.

Genes: ERR1022293.contigs.RAST.CDS.916, ERR1022293.contigs.RAST.CDS.548, ERR1022293.contigs.RAST.CDS.1788, ERR1022293.contigs.RAST.CDS.575, ERR1022293.contigs.RAST.CDS.1798, ERR1022293.contigs.RAST.CDS.1648, ERR1022293.contigs.RAST.CDS.2213, ERR1022293.contigs.RAST.CDS.1799, ERR1022293.contigs.RAST.CDS.3151, ERR1022293.contigs.RAST.CDS.2212, ERR1022293.contigs.RAST.CDS.1789